Chromatin organisation > post-translational histone modification > histone acetylation > NuA4 histone acetyltransferase complex > assembly platform > platform component EAF1
Populus trichocarpa, MapMan bin assignment (PLAZA 5.0)

Identifier: 12.3.1.1.2.1
Parent bin: Chromatin organisation > post-translational histone modification > histone acetylation > NuA4 histone acetyltransferase complex > assembly platform

Genes assigned to this bin (2):
- LOC7459484 (chromatin modification-related protein EAF1 B)
- LOC7463422 (chromatin modification-related protein EAF1 B)
